Organism: Salvia bowleyana
Source: MapMan bin assignment (PLAZA 5.0)

Methionyl-tRNA formyltransferase (1):
SalBow3G1843

Factor (4):
SalBow7G1447, SalBow7G1750, SalBow7G2823, SalBow8G4653

Factor (2):
SalBow1G0486, SalBow1G0331

MapMan bin: Protein biosynthesis > organelle machinery > translation initiation
Identifier: 17.7.3
Parent bin: Protein biosynthesis > organelle machinery
Child terms with annotated genes: Protein biosynthesis > organelle machinery > translation initiation > methionyl-tRNA formyltransferase (1); Protein biosynthesis > organelle machinery > translation initiation > initiation factor (IF-2) (4); Protein biosynthesis > organelle machinery > translation initiation > initiation factor (IF-3) (2)
